Organism: Pseudobythopirellula maris. Proteins placed by automatic annotation (unreviewed entries).

Sub-pathway: N(2)-acetyl-L-ornithine from L-glutamate
Step 1 of 4: amino-acid N-acetyltransferase (EC 2.3.1.1); glutamate N-acetyltransferase (EC 2.3.1.35). Genes: argJ (Mal64_11450, A0A5C5ZUM6)
  L-glutamate + acetyl-CoA = N-acetyl-L-glutamate + CoA + H(+) [RHEA:24292]
  N(2)-acetyl-L-ornithine + L-glutamate = N-acetyl-L-glutamate + L-ornithine [RHEA:15349]
Step 2 of 4: acetylglutamate kinase (EC 2.7.2.8). Genes: argB (Mal64_18920, A0A5C5ZNQ6)
  N-acetyl-L-glutamate + ATP = N-acetyl-L-glutamyl 5-phosphate + ADP [RHEA:14629]
Step 3 of 4: N-acetyl-gamma-glutamyl-phosphate reductase (EC 1.2.1.38). Genes: argC (Mal64_11460, A0A5C5ZTE1)
  N-acetyl-L-glutamate 5-semialdehyde + phosphate + NADP(+) = N-acetyl-L-glutamyl 5-phosphate + NADPH + H(+) [RHEA:21588]
Step 4 of 4: acetylornithine transaminase (EC 2.6.1.11). Genes: argD (Mal64_18930, A0A5C5ZLT4)
  N(2)-acetyl-L-ornithine + 2-oxoglutarate = N-acetyl-L-glutamate 5-semialdehyde + L-glutamate [RHEA:18049]

Sub-pathway: carbamoyl phosphate from bicarbonate
Step 1 of 1: carbamoyl-phosphate synthase (glutamine-hydrolyzing) (EC 6.3.5.5). Genes: carA (Mal64_18760, A0A5C5ZMS2)
  hydrogencarbonate + L-glutamine + 2 ATP + H2O = carbamoyl phosphate + L-glutamate + 2 ADP + phosphate + 2 H(+) [RHEA:18633]
  L-glutamine + H2O = L-glutamate + NH4(+) [RHEA:15889]
Step 1 of 1: carbamoyl-phosphate synthase (glutamine-hydrolyzing) (EC 6.3.5.5); carbamoyl-phosphate synthase (ammonia) (EC 6.3.4.16). Genes: carB (Mal64_22280, A0A5C5ZNI1)
  hydrogencarbonate + L-glutamine + 2 ATP + H2O = carbamoyl phosphate + L-glutamate + 2 ADP + phosphate + 2 H(+) [RHEA:18633]
  hydrogencarbonate + NH4(+) + 2 ATP = carbamoyl phosphate + 2 ADP + phosphate + 2 H(+) [RHEA:18029]

Sub-pathway: L-arginine from L-ornithine and carbamoyl phosphate
Step 2 of 3: argininosuccinate synthase (EC 6.3.4.5). Genes: argG (Mal64_32370, A0A5C5ZJV2)
  L-citrulline + L-aspartate + ATP = 2-(N(omega)-L-arginino)succinate + AMP + diphosphate + H(+) [RHEA:10932]
Step 3 of 3: argininosuccinate lyase (EC 4.3.2.1). Genes: argH (Mal64_25650, A0A5C5ZS96)
  2-(N(omega)-L-arginino)succinate = fumarate + L-arginine [RHEA:24020]

Pathway: L-arginine biosynthesis (amino-acid biosynthesis) in Pseudobythopirellula maris.
